# Lipid metabolism > lipid degradation > glycerol metabolism > FAD-dependent glycerol-3-phosphate dehydrogenase

Organism: Ceratophyllum demersum
Source: MapMan bin assignment (PLAZA 5.0)

Genes assigned to this bin (1):
- CDE02G2605

Identifier: 5.7.4.4
Parent bin: Lipid metabolism > lipid degradation > glycerol metabolism
